Organism: Halobacterium hubeiense. Proteins placed by automatic annotation (unreviewed entries).

Other members. Genes: aglB (HHUB_2271, A0A0U5CXT2)

Pathway: protein glycosylation (protein modification) in Halobacterium hubeiense.
